Cell Envelope Biosynthesis in Phaeobacter gallaeciensis DSM 26640
Subsystem of EMBL GEMs Phaeobacter gallaeciensis DSM 26640, a genome-scale metabolic model of Phaeobacter gallaeciensis DSM 26640. It holds 121 reactions and 47 genes.
The model file names no subsystems; reactions are grouped by the subsystem or pathway that their identifiers have in BiGG, VMH, KEGG or MetaCyc, so a group may be only a fragment of its pathway.

1. 3-oxoacyl-[acyl-carrier-protein] reductase (n-C4:0) (3OAR40), EC 1.1.1.100
   Acetoacetyl-ACP + H+ + NADPH ⇌ (3R)-3-Hydroxyacyl-[acyl-carrier protein] + NADP+  (cytosol)
   Genes: phbB [WP_014873444_1] or GAL_RS01675 [WP_024095855_1] or GAL_RS03345 [WP_024096181_1] or fabG [WP_024096983_1] or GAL_RS13470 [WP_024098119_1]

2. 3-hydroxyacyl-[acyl-carrier-protein] dehydratase (n-C4:0) (3HAD40), EC 4.2.1.58
   (3R)-3-Hydroxyacyl-[acyl-carrier protein] → But-2-enoyl-[acyl-carrier protein] + H2O  (cytosol)
   Genes: fabA [WP_014879135_1] or fabZ [WP_024097392_1]

3. Enoyl-[acyl-carrier-protein] reductase (NADH) (n-C4:0) (EAR40x), EC 2.3.1.-
   But-2-enoyl-[acyl-carrier protein] + H+ + NADH → Butyryl-ACP (n-C4:0ACP) + NAD+  (cytosol)
   Genes: fabI [WP_024097099_1] or GAL_RS14850 [WP_024098384_1]

4. 3-oxoacyl-[acyl-carrier-protein] synthase (n-C6:0) (3OAS60), EC 2.3.1.86
   Butyryl-ACP (n-C4:0ACP) + H+ + Malonyl-[acyl-carrier protein] → 3-Oxohexanoyl-[acyl-carrier protein] + Acyl carrier protein + CO2  (cytosol)
   Genes: fabF [WP_024096986_1] or GAL_RS08800 [WP_024097236_1] or GAL_RS11545 [WP_024097761_1] or fabB [WP_024098382_1]

5. 3-oxoacyl-[acyl-carrier-protein] reductase (n-C6:0) (3OAR60), EC 2.3.1.86
   3-Oxohexanoyl-[acyl-carrier protein] + H+ + NADPH ⇌ (R)-3-Hydroxyhexanoyl-[acyl-carrier protein] + NADP+  (cytosol)
   Genes: phbB [WP_014873444_1] or GAL_RS01675 [WP_024095855_1] or GAL_RS03345 [WP_024096181_1] or fabG [WP_024096983_1] or GAL_RS13470 [WP_024098119_1]

6. 3-hydroxyacyl-[acyl-carrier-protein] dehydratase (n-C6:0) (3HAD60), EC 4.2.1.59
   (R)-3-Hydroxyhexanoyl-[acyl-carrier protein] → H2O + Trans-Hex-2-enoyl-[acyl-carrier protein]  (cytosol)
   Genes: fabA [WP_014879135_1] or fabZ [WP_024097392_1]

7. Enoyl-[acyl-carrier-protein] reductase (NADH) (n-C6:0) (EAR60x), EC 2.3.1.-
   H+ + NADH + Trans-Hex-2-enoyl-[acyl-carrier protein] → Hexanoyl-ACP (n-C6:0ACP) + NAD+  (cytosol)
   Genes: fabI [WP_024097099_1] or GAL_RS14850 [WP_024098384_1]

8. 3-oxoacyl-[acyl-carrier-protein] synthase (n-C8:0) (3OAS80), EC 2.3.1.86
   H+ + Hexanoyl-ACP (n-C6:0ACP) + Malonyl-[acyl-carrier protein] → 3-Oxooctanoyl-[acyl-carrier protein] + Acyl carrier protein + CO2  (cytosol)
   Genes: fabF [WP_024096986_1] or GAL_RS08800 [WP_024097236_1] or GAL_RS11545 [WP_024097761_1] or fabB [WP_024098382_1]

9. 3-oxoacyl-[acyl-carrier-protein] reductase (n-C8:0) (3OAR80), EC 2.3.1.86
   3-Oxooctanoyl-[acyl-carrier protein] + H+ + NADPH ⇌ (R)-3-Hydroxyoctanoyl-[acyl-carrier protein] + NADP+  (cytosol)
   Genes: phbB [WP_014873444_1] or GAL_RS01675 [WP_024095855_1] or GAL_RS03345 [WP_024096181_1] or fabG [WP_024096983_1] or GAL_RS13470 [WP_024098119_1]

10. 3-hydroxyacyl-[acyl-carrier-protein] dehydratase (n-C8:0) (3HAD80), EC 4.2.1.59
   (R)-3-Hydroxyoctanoyl-[acyl-carrier protein] → H2O + Trans-Oct-2-enoyl-[acyl-carrier protein]  (cytosol)
   Genes: fabA [WP_014879135_1] or fabZ [WP_024097392_1]

11. Enoyl-[acyl-carrier-protein] reductase (NADH) (n-C8:0) (EAR80x), EC 2.3.1.-
   H+ + NADH + Trans-Oct-2-enoyl-[acyl-carrier protein] → NAD+ + Octanoyl-ACP (n-C8:0ACP)  (cytosol)
   Genes: fabI [WP_024097099_1] or GAL_RS14850 [WP_024098384_1]

12. 3-oxoacyl-[acyl-carrier-protein] synthase (n-C10:0) (3OAS100), EC 2.3.1.86
   H+ + Malonyl-[acyl-carrier protein] + Octanoyl-ACP (n-C8:0ACP) → 3-Oxodecanoyl-[acyl-carrier protein] + Acyl carrier protein + CO2  (cytosol)
   Genes: fabF [WP_024096986_1] or GAL_RS08800 [WP_024097236_1] or GAL_RS11545 [WP_024097761_1] or fabB [WP_024098382_1]

13. 3-oxoacyl-[acyl-carrier-protein] reductase (n-C10:0) (3OAR100), EC 2.3.1.86
   3-Oxodecanoyl-[acyl-carrier protein] + H+ + NADPH ⇌ (R)-3-Hydroxydecanoyl-[acyl-carrier protein] + NADP+  (cytosol)
   Genes: phbB [WP_014873444_1] or GAL_RS01675 [WP_024095855_1] or GAL_RS03345 [WP_024096181_1] or fabG [WP_024096983_1] or GAL_RS13470 [WP_024098119_1]

14. 3-hydroxyacyl-[acyl-carrier-protein] dehydratase (n-C10:0) (3HAD100), EC 4.2.1.59
   (R)-3-Hydroxydecanoyl-[acyl-carrier protein] → H2O + Trans-Dec-2-enoyl-[acyl-carrier protein]  (cytosol)
   Genes: fabA [WP_014879135_1] or fabZ [WP_024097392_1]

15. Enoyl-[acyl-carrier-protein] reductase (NADH) (n-C10:0) (EAR100x), EC 2.3.1.-
   H+ + NADH + Trans-Dec-2-enoyl-[acyl-carrier protein] → Decanoyl-ACP (n-C10:0ACP) + NAD+  (cytosol)
   Genes: fabI [WP_024097099_1] or GAL_RS14850 [WP_024098384_1]

16. 3-oxoacyl-[acyl-carrier-protein] synthase (n-C12:0) (3OAS120), EC 2.3.1.86
   Decanoyl-ACP (n-C10:0ACP) + H+ + Malonyl-[acyl-carrier protein] → 3-Oxododecanoyl-[acyl-carrier protein] + Acyl carrier protein + CO2  (cytosol)
   Genes: fabF [WP_024096986_1] or GAL_RS08800 [WP_024097236_1] or GAL_RS11545 [WP_024097761_1] or fabB [WP_024098382_1]

17. 3-oxoacyl-[acyl-carrier-protein] reductase (n-C12:0) (3OAR120), EC 2.3.1.86
   3-Oxododecanoyl-[acyl-carrier protein] + H+ + NADPH ⇌ (R)-3-Hydroxydodecanoyl-[acyl-carrier protein] + NADP+  (cytosol)
   Genes: phbB [WP_014873444_1] or GAL_RS01675 [WP_024095855_1] or GAL_RS03345 [WP_024096181_1] or fabG [WP_024096983_1] or GAL_RS13470 [WP_024098119_1]

18. 3-hydroxyacyl-[acyl-carrier-protein] dehydratase (n-C12:0) (3HAD120), EC 4.2.1.59
   (R)-3-Hydroxydodecanoyl-[acyl-carrier protein] → H2O + Trans-Dodec-2-enoyl-[acyl-carrier protein]  (cytosol)
   Genes: fabA [WP_014879135_1] or fabZ [WP_024097392_1]

19. Enoyl-[acyl-carrier-protein] reductase (NADH) (n-C12:0) (EAR120x), EC 2.3.1.-
   H+ + NADH + Trans-Dodec-2-enoyl-[acyl-carrier protein] → Dodecanoyl-ACP (n-C12:0ACP) + NAD+  (cytosol)
   Genes: fabI [WP_024097099_1] or GAL_RS14850 [WP_024098384_1]

20. 3-oxoacyl-[acyl-carrier-protein] synthase (n-C14:0) (3OAS140), EC 2.3.1.86
   Dodecanoyl-ACP (n-C12:0ACP) + H+ + Malonyl-[acyl-carrier protein] → 3-Oxotetradecanoyl-[acyl-carrier protein] + Acyl carrier protein + CO2  (cytosol)
   Genes: fabF [WP_024096986_1] or GAL_RS08800 [WP_024097236_1] or GAL_RS11545 [WP_024097761_1] or fabB [WP_024098382_1]

21. 3-oxoacyl-[acyl-carrier-protein] reductase (n-C14:0) (3OAR140), EC 2.3.1.86
   3-Oxotetradecanoyl-[acyl-carrier protein] + H+ + NADPH ⇌ (R)-3-Hydroxytetradecanoyl-[acyl-carrier protein] + NADP+  (cytosol)
   Genes: phbB [WP_014873444_1] or GAL_RS01675 [WP_024095855_1] or GAL_RS03345 [WP_024096181_1] or fabG [WP_024096983_1] or GAL_RS13470 [WP_024098119_1]

22. 3-hydroxyacyl-[acyl-carrier-protein] dehydratase (n-C14:0) (3HAD140), EC 4.2.1.59
   (R)-3-Hydroxytetradecanoyl-[acyl-carrier protein] → H2O + Trans-Tetradec-2-enoyl-[acyl-carrier protein]  (cytosol)
   Genes: fabA [WP_014879135_1] or fabZ [WP_024097392_1]

23. Enoyl-[acyl-carrier-protein] reductase (NADH) (n-C14:0) (EAR140x), EC 2.3.1.-
   H+ + NADH + Trans-Tetradec-2-enoyl-[acyl-carrier protein] → Myristoyl-ACP (n-C14:0ACP) + NAD+  (cytosol)
   Genes: fabI [WP_024097099_1] or GAL_RS14850 [WP_024098384_1]

24. 3-oxoacyl-[acyl-carrier-protein] synthase (n-C16:0) (3OAS160), EC 2.3.1.86
   H+ + Malonyl-[acyl-carrier protein] + Myristoyl-ACP (n-C14:0ACP) → 3-Oxohexadecanoyl-[acyl-carrier protein] + Acyl carrier protein + CO2  (cytosol)
   Genes: fabF [WP_024096986_1] or GAL_RS08800 [WP_024097236_1] or GAL_RS11545 [WP_024097761_1] or fabB [WP_024098382_1]

25. 3-oxoacyl-[acyl-carrier-protein] reductase (n-C16:0) (3OAR160), EC 2.3.1.86
   3-Oxohexadecanoyl-[acyl-carrier protein] + H+ + NADPH ⇌ R-3-hydroxypalmitoyl-[acyl-carrier protein] + NADP+  (cytosol)
   Genes: phbB [WP_014873444_1] or GAL_RS01675 [WP_024095855_1] or GAL_RS03345 [WP_024096181_1] or fabG [WP_024096983_1] or GAL_RS13470 [WP_024098119_1]

26. 3-hydroxyacyl-[acyl-carrier-protein] dehydratase (n-C16:0) (3HAD160), EC 4.2.1.59
   R-3-hydroxypalmitoyl-[acyl-carrier protein] → H2O + Trans-Hexadec-2-enoyl-[acyl-carrier protein]  (cytosol)
   Genes: fabA [WP_014879135_1] or fabZ [WP_024097392_1]

27. Enoyl-[acyl-carrier-protein] reductase (NADH) (n-C16:0) (EAR160x), EC 1.3.1.9
   H+ + NADH + Trans-Hexadec-2-enoyl-[acyl-carrier protein] → NAD+ + Palmitoyl-ACP (n-C16:0ACP)  (cytosol)
   Genes: fabI [WP_024097099_1] or GAL_RS14850 [WP_024098384_1]

28. 3-oxoacyl-[acyl-carrier-protein] synthase (n-C18:0) (3OAS180), EC 2.3.1.41
   H+ + Malonyl-[acyl-carrier protein] + Palmitoyl-ACP (n-C16:0ACP) → 3-Oxooctadecanoyl-[acyl-carrier protein] + Acyl carrier protein + CO2  (cytosol)
   Genes: fabF [WP_024096986_1] or GAL_RS08800 [WP_024097236_1] or GAL_RS11545 [WP_024097761_1] or fabB [WP_024098382_1]

29. 3-oxoacyl-[acyl-carrier-protein] reductase (n-C18:0) (3OAR180), EC 1.1.1.100
   3-Oxooctadecanoyl-[acyl-carrier protein] + H+ + NADPH ⇌ (R)-3-Hydroxyoctadecanoyl-[acyl-carrier protein] + NADP+  (cytosol)
   Genes: phbB [WP_014873444_1] or GAL_RS01675 [WP_024095855_1] or GAL_RS03345 [WP_024096181_1] or fabG [WP_024096983_1] or GAL_RS13470 [WP_024098119_1]

30. 3-hydroxyacyl-[acyl-carrier-protein] dehydratase (n-C18:0) (3HAD180), EC 4.2.1.61
   (R)-3-Hydroxyoctadecanoyl-[acyl-carrier protein] → H2O + Trans-octadec-2-enoyl-[acyl-carrier protein]  (cytosol)
   Genes: fabA [WP_014879135_1] or fabZ [WP_024097392_1]

31. Enoyl-[acyl-carrier-protein] reductase (NADH) (n-C18:0) (EAR180x), EC 1.3.1.9
   H+ + NADH + Trans-octadec-2-enoyl-[acyl-carrier protein] → NAD+ + Octadecanoyl-ACP (n-C18:0ACP)  (cytosol)
   Genes: fabI [WP_024097099_1] or GAL_RS14850 [WP_024098384_1]

32. Enoyl-[acyl-carrier-protein] reductase (NADPH) (n-C18:0) (EAR180y), EC 1.3.1.10
   H+ + NADPH + Trans-octadec-2-enoyl-[acyl-carrier protein] → NADP+ + Octadecanoyl-ACP (n-C18:0ACP)  (cytosol)
   Genes: fabI [WP_024097099_1] or GAL_RS14845 [WP_024098383_1]

33. Acyl-[acyl-carrier-protein] synthetase  (n-C14:1) (AACPS2), EC 6.2.1.20
   Acyl carrier protein + ATP + Tetradecenoate (n-C14:1) → AMP + Diphosphate + Cis-tetradec-7-enoyl-[acyl-carrier protein] (n-C14:1)  (cytosol)

34. 3-oxoacyl-[acyl-carrier-protein] synthase (n-C16:1) (3OAS161), EC 2.3.1.41
   H+ + Malonyl-[acyl-carrier protein] + Cis-tetradec-7-enoyl-[acyl-carrier protein] (n-C14:1) → 3-oxo-cis-palm-9-eoyl-[acyl-carrier protein] + Acyl carrier protein + CO2  (cytosol)
   Genes: fabF [WP_024096986_1] or GAL_RS08800 [WP_024097236_1] or GAL_RS11545 [WP_024097761_1] or fabB [WP_024098382_1]

35. 3-oxoacyl-[acyl-carrier-protein] reductase (n-C16:1) (3OAR161), EC 1.1.1.100
   3-oxo-cis-palm-9-eoyl-[acyl-carrier protein] + H+ + NADPH → (R)-3-hydroxy-cis-palm-9-eoyl-[acyl-carrier protein] + NADP+  (cytosol)
   Genes: phbB [WP_014873444_1] or GAL_RS01675 [WP_024095855_1] or GAL_RS03345 [WP_024096181_1] or fabG [WP_024096983_1] or GAL_RS13470 [WP_024098119_1]

36. 3-hydroxyacyl-[acyl-carrier-protein] dehydratase (n-C16:1) (3HAD161), EC 4.2.1.61
   (R)-3-hydroxy-cis-palm-9-eoyl-[acyl-carrier protein] → H2O + Trans-3-cis-9-palmitoleoyl-[acyl-carrier protein]  (cytosol)
   Genes: fabA [WP_014879135_1] or fabZ [WP_024097392_1]

37. Enoyl-[acyl-carrier-protein] reductase (NADH) (n-C16:1) (EAR161x), EC 1.3.1.9
   H+ + NADH + Trans-3-cis-9-palmitoleoyl-[acyl-carrier protein] → Cis-hexadec-9-enoyl-[acyl-carrier protein] (n-C16:1) + NAD+  (cytosol)
   Genes: fabI [WP_024097099_1] or GAL_RS14850 [WP_024098384_1]

38. 3-oxoacyl-[acyl-carrier-protein] synthase (n-C18:1) (3OAS181), EC 2.3.1.179
   H+ + Cis-hexadec-9-enoyl-[acyl-carrier protein] (n-C16:1) + Malonyl-[acyl-carrier protein] → 3-oxo-cis-vacc-11-enoyl-[acyl-carrier protein] + Acyl carrier protein + CO2  (cytosol)
   Genes: fabF [WP_024096986_1] or GAL_RS08800 [WP_024097236_1] or GAL_RS11545 [WP_024097761_1] or fabB [WP_024098382_1]

39. 3-oxoacyl-[acyl-carrier-protein] reductase (n-C18:1) (3OAR181), EC 1.1.1.100
   3-oxo-cis-vacc-11-enoyl-[acyl-carrier protein] + H+ + NADPH → (R)-3-hydroxy-cis-vacc-11-enoyl-[acyl-carrier protein] + NADP+  (cytosol)
   Genes: phbB [WP_014873444_1] or GAL_RS01675 [WP_024095855_1] or GAL_RS03345 [WP_024096181_1] or fabG [WP_024096983_1] or GAL_RS13470 [WP_024098119_1]

40. 3-hydroxyacyl-[acyl-carrier-protein] dehydratase (n-C18:1) (3HAD181), EC 4.2.1.61
   (R)-3-hydroxy-cis-vacc-11-enoyl-[acyl-carrier protein] → H2O + Trans-3-cis-11-vacceoyl-[acyl-carrier protein]  (cytosol)
   Genes: fabA [WP_014879135_1] or fabZ [WP_024097392_1]

41. Enoyl-[acyl-carrier-protein] reductase (NADH) (n-C18:1) (EAR181x), EC 1.3.1.9
   H+ + NADH + Trans-3-cis-11-vacceoyl-[acyl-carrier protein] → NAD+ + Cis-octadec-11-enoyl-[acyl-carrier protein] (n-C18:1)  (cytosol)
   Genes: fabI [WP_024097099_1] or GAL_RS14850 [WP_024098384_1]

42. Enoyl-[acyl-carrier-protein] reductase (NADPH) (n-C18:1) (EAR181y), EC 1.3.1.10
   H+ + NADPH + Trans-3-cis-11-vacceoyl-[acyl-carrier protein] → NADP+ + Cis-octadec-11-enoyl-[acyl-carrier protein] (n-C18:1)  (cytosol)
   Genes: fabI [WP_024097099_1] or GAL_RS14845 [WP_024098383_1]

43. Acyl-[acyl-carrier-protein] synthetase  (n-C18:0) (AACPS6), EC 6.2.1.20
   Acyl carrier protein + ATP + Octadecanoate (n-C18:0) → AMP + Octadecanoyl-ACP (n-C18:0ACP) + Diphosphate  (cytosol)

44. Acyl-[acyl-carrier-protein] synthetase  (n-C12:0) (AACPS7), EC 6.2.1.
   Acyl carrier protein + ATP + Dodecanoate (n-C12:0) → AMP + Dodecanoyl-ACP (n-C12:0ACP) + Diphosphate  (cytosol)

45. Acyl-[acyl-carrier-protein] synthetase  (n-C10:0) (AACPS8), EC 6.2.1.20
   Acyl carrier protein + ATP + Decanoate (n-C10:0) → AMP + Decanoyl-ACP (n-C10:0ACP) + Diphosphate  (cytosol)

46. Acyl-[acyl-carrier-protein] synthetase  (n-C8:0) (AACPS9), EC 6.2.1.
   Acyl carrier protein + ATP + Octanoate (n-C8:0) → AMP + Octanoyl-ACP (n-C8:0ACP) + Diphosphate  (cytosol)

47. Enoyl-[acyl-carrier-protein] reductase (NADPH) (n-C16:1) (EAR161y), EC 1.3.1.10
   H+ + NADPH + Trans-3-cis-9-palmitoleoyl-[acyl-carrier protein] → Cis-hexadec-9-enoyl-[acyl-carrier protein] (n-C16:1) + NADP+  (cytosol)
   Genes: fabI [WP_024097099_1] or GAL_RS14845 [WP_024098383_1]

48. Enoyl-[acyl-carrier-protein] reductase (NADPH) (n-C16:0) (EAR160y), EC 1.3.1.10
   H+ + NADPH + Trans-Hexadec-2-enoyl-[acyl-carrier protein] → NADP+ + Palmitoyl-ACP (n-C16:0ACP)  (cytosol)
   Genes: fabI [WP_024097099_1] or GAL_RS14845 [WP_024098383_1]

49. Enoyl-[acyl-carrier-protein] reductase (NADPH) (n-C14:0) (EAR140y), EC 2.3.1.86
   H+ + NADPH + Trans-Tetradec-2-enoyl-[acyl-carrier protein] → Myristoyl-ACP (n-C14:0ACP) + NADP+  (cytosol)
   Genes: fabI [WP_024097099_1] or GAL_RS14845 [WP_024098383_1]

50. Enoyl-[acyl-carrier-protein] reductase (NADPH) (n-C12:0) (EAR120y), EC 2.3.1.86
   H+ + NADPH + Trans-Dodec-2-enoyl-[acyl-carrier protein] → Dodecanoyl-ACP (n-C12:0ACP) + NADP+  (cytosol)
   Genes: fabI [WP_024097099_1] or GAL_RS14845 [WP_024098383_1]

51. Enoyl-[acyl-carrier-protein] reductase (NADPH) (n-C10:0) (EAR100y), EC 2.3.1.86
   H+ + NADPH + Trans-Dec-2-enoyl-[acyl-carrier protein] → Decanoyl-ACP (n-C10:0ACP) + NADP+  (cytosol)
   Genes: fabI [WP_024097099_1] or GAL_RS14845 [WP_024098383_1]

52. Trans-2-decenoyl-ACP isomerase (T2DECAI)
   Trans-Dec-2-enoyl-[acyl-carrier protein] ⇌ Cis-dec-3-enoyl-[acyl-carrier protein] (n-C10:1)  (cytosol)
   Genes: fabA [WP_014879135_1] or fabZ [WP_024097392_1]

53. 3-oxoacyl-[acyl-carrier-protein] synthase (n-C12:1) (3OAS121), EC 2.3.1.41
   Cis-dec-3-enoyl-[acyl-carrier protein] (n-C10:1) + H+ + Malonyl-[acyl-carrier protein] → 3-oxo-cis-dodec-5-enoyl-[acyl-carrier protein] + Acyl carrier protein + CO2  (cytosol)
   Genes: fabF [WP_024096986_1] or GAL_RS08800 [WP_024097236_1] or GAL_RS11545 [WP_024097761_1] or fabB [WP_024098382_1]

54. 3-oxoacyl-[acyl-carrier-protein] reductase (n-C12:1) (3OAR121), EC 1.1.1.100
   3-oxo-cis-dodec-5-enoyl-[acyl-carrier protein] + H+ + NADPH → (R)-3-hydroxy-cis-dodec-5-enoyl-[acyl-carrier protein] + NADP+  (cytosol)
   Genes: phbB [WP_014873444_1] or GAL_RS01675 [WP_024095855_1] or GAL_RS03345 [WP_024096181_1] or fabG [WP_024096983_1] or GAL_RS13470 [WP_024098119_1]

55. 3-hydroxyacyl-[acyl-carrier-protein] dehydratase (n-C12:1) (3HAD121), EC 4.2.1.61
   (R)-3-hydroxy-cis-dodec-5-enoyl-[acyl-carrier protein] → H2O + Trans-3-cis-5-dodecenoyl-[acyl-carrier protein]  (cytosol)
   Genes: fabA [WP_014879135_1] or fabZ [WP_024097392_1]

56. Enoyl-[acyl-carrier-protein] reductase (NADH) (n-C12:1) (EAR121x), EC 1.3.1.9
   H+ + NADH + Trans-3-cis-5-dodecenoyl-[acyl-carrier protein] → Cis-dodec-5-enoyl-[acyl-carrier protein] (n-C12:1) + NAD+  (cytosol)
   Genes: fabI [WP_024097099_1] or GAL_RS14850 [WP_024098384_1]

57. 3-oxoacyl-[acyl-carrier-protein] synthase (n-C14:1) (3OAS141), EC 2.3.1.41
   Cis-dodec-5-enoyl-[acyl-carrier protein] (n-C12:1) + H+ + Malonyl-[acyl-carrier protein] → 3-oxo-cis-myristol-7-eoyl-[acyl-carrier protein] + Acyl carrier protein + CO2  (cytosol)
   Genes: fabF [WP_024096986_1] or GAL_RS08800 [WP_024097236_1] or GAL_RS11545 [WP_024097761_1] or fabB [WP_024098382_1]

58. 3-oxoacyl-[acyl-carrier-protein] reductase (n-C14:1) (3OAR141), EC 1.1.1.100
   3-oxo-cis-myristol-7-eoyl-[acyl-carrier protein] + H+ + NADPH → (R)-3-hydroxy-cis-myristol-7-eoyl-[acyl-carrier protein] + NADP+  (cytosol)
   Genes: phbB [WP_014873444_1] or GAL_RS01675 [WP_024095855_1] or GAL_RS03345 [WP_024096181_1] or fabG [WP_024096983_1] or GAL_RS13470 [WP_024098119_1]

59. 3-hydroxyacyl-[acyl-carrier-protein] dehydratase (n-C14:1) (3HAD141), EC 4.2.1.61
   (R)-3-hydroxy-cis-myristol-7-eoyl-[acyl-carrier protein] → H2O + Trans-3-cis-7-myristoleoyl-[acyl-carrier protein]  (cytosol)
   Genes: fabA [WP_014879135_1] or fabZ [WP_024097392_1]

60. Enoyl-[acyl-carrier-protein] reductase (NADH) (n-C14:1) (EAR141x), EC 1.3.1.9
   H+ + NADH + Trans-3-cis-7-myristoleoyl-[acyl-carrier protein] → NAD+ + Cis-tetradec-7-enoyl-[acyl-carrier protein] (n-C14:1)  (cytosol)
   Genes: fabI [WP_024097099_1] or GAL_RS14850 [WP_024098384_1]

61. Enoyl-[acyl-carrier-protein] reductase (NADPH) (n-C14:1) (EAR141y), EC 1.3.1.10
   H+ + NADPH + Trans-3-cis-7-myristoleoyl-[acyl-carrier protein] → NADP+ + Cis-tetradec-7-enoyl-[acyl-carrier protein] (n-C14:1)  (cytosol)
   Genes: fabI [WP_024097099_1] or GAL_RS14845 [WP_024098383_1]

62. Enoyl-[acyl-carrier-protein] reductase (NADPH) (n-C12:1) (EAR121y), EC 1.3.1.10
   H+ + NADPH + Trans-3-cis-5-dodecenoyl-[acyl-carrier protein] → Cis-dodec-5-enoyl-[acyl-carrier protein] (n-C12:1) + NADP+  (cytosol)
   Genes: fabI [WP_024097099_1] or GAL_RS14845 [WP_024098383_1]

63. Enoyl-[acyl-carrier-protein] reductase (NADPH) (n-C8:0) (EAR80y), EC 2.3.1.86
   H+ + NADPH + Trans-Oct-2-enoyl-[acyl-carrier protein] → NADP+ + Octanoyl-ACP (n-C8:0ACP)  (cytosol)
   Genes: fabI [WP_024097099_1] or GAL_RS14845 [WP_024098383_1]

64. Enoyl-[acyl-carrier-protein] reductase (NADPH) (n-C6:0) (EAR60y), EC 2.3.1.86
   H+ + NADPH + Trans-Hex-2-enoyl-[acyl-carrier protein] → Hexanoyl-ACP (n-C6:0ACP) + NADP+  (cytosol)
   Genes: fabI [WP_024097099_1] or GAL_RS14845 [WP_024098383_1]

65. Enoyl-[acyl-carrier-protein] reductase (NADPH) (n-C4:0) (EAR40y), EC 2.3.1.86
   But-2-enoyl-[acyl-carrier protein] + H+ + NADPH → Butyryl-ACP (n-C4:0ACP) + NADP+  (cytosol)
   Genes: fabI [WP_024097099_1] or GAL_RS14845 [WP_024098383_1]

66. D-alanine-D-alanine ligase (reversible) (ALAALAr), EC 6.3.2.4
   2 D-Alanine + ATP ⇌ ADP + D-Alanyl-D-alanine + H+ + Phosphate  (cytosol)
   Genes: GAL_RS12340 [WP_024097910_1]

67. UDP-N-acetylmuramoyl-L-alanyl-D-glutamyl-meso-2,6-diaminopimeloyl-D-alanyl-D-alanine synthetase (UGMDDS), EC 6.3.2.10
   D-Alanyl-D-alanine + ATP + UDP-N-acetylmuramoyl-L-alanyl-D-gamma-glutamyl-meso-2,6-diaminopimelate → ADP + H+ + Phosphate + UDP-N-acetylmuramoyl-L-alanyl-D-glutamyl-meso-2,6-diaminopimeloyl-D-alanyl-D-alanine  (cytosol)
   Genes: GAL_RS12405 [WP_024097923_1]

68. Phospho-N-acetylmuramoyl-pentapeptide-transferase (meso-2,6-diaminopimelate) (PAPPT3), EC 2.7.8.13
   Undecaprenyl phosphate + UDP-N-acetylmuramoyl-L-alanyl-D-glutamyl-meso-2,6-diaminopimeloyl-D-alanyl-D-alanine → Undecaprenyl-diphospho-N-acetylmuramoyl-L-alanyl-D-glutamyl-meso-2,6-diaminopimeloyl-D-alanyl-D-alanine + UMP  (cytosol)
   Genes: mraY [WP_024097922_1]

69. UDP-N-acetylglucosamine-N-acetylmuramyl-(pentapeptide)pyrophosphoryl-undecaprenol N-acetylglucosamine transferase (UAGPT3), EC 2.4.1.227
   UDP-N-acetyl-D-glucosamine + Undecaprenyl-diphospho-N-acetylmuramoyl-L-alanyl-D-glutamyl-meso-2,6-diaminopimeloyl-D-alanyl-D-alanine → H+ + Undecaprenyl-diphospho-N-acetylmuramoyl-(N-acetylglucosamine)-L-ala-D-glu-meso-2,6-diaminopimeloyl-D-ala-D-ala + UDP  (cytosol)
   Genes: GAL_RS12365 [WP_024097915_1]

70. Ethanolamine ammonia-lyase (ETHAAL), EC 4.3.1.7
   Ethanolamine → Acetaldehyde + Ammonium  (cytosol)

71. Fatty-acid-CoA ligase (decanoate transport via vectoral Co-A coupling) (FACOAL100t2pp)
   ATP [cytosol] + CoA [cytosol] + Decanoate (n-C10:0) [periplasm] + H+ [periplasm] → AMP [cytosol] + Decanoyl-CoA (n-C10:0CoA) [cytosol] + H+ [cytosol] + Diphosphate [cytosol]
   Genes: GAL_RS12025 [WP_024097849_1] or GAL_RS15085 [WP_024098432_1] or GAL_RS17725 [WP_024098929_1] or GAL_RS20730 [WP_024099553_1]

72. Fatty-acid-CoA thioesterase (decanoate) (FACOAE100), EC 3.1.2.2
   Decanoyl-CoA (n-C10:0CoA) + H2O → CoA + Decanoate (n-C10:0) + H+  (cytosol)
   Genes: GAL_RS08935 [WP_024097262_1]

73. Fatty-acid-CoA ligase (dodecanoate transport via vectoral Co-A coupling) (FACOAL120t2pp)
   ATP [cytosol] + CoA [cytosol] + Dodecanoate (n-C12:0) [periplasm] + H+ [periplasm] → AMP [cytosol] + Dodecanoyl-CoA (n-C12:0CoA) [cytosol] + H+ [cytosol] + Diphosphate [cytosol]
   Genes: GAL_RS12025 [WP_024097849_1] or GAL_RS15085 [WP_024098432_1] or GAL_RS17725 [WP_024098929_1] or GAL_RS20730 [WP_024099553_1]

74. Fatty-acid-CoA thioesterase (dodecanoate) (FACOAE120), EC 3.1.2.2
   Dodecanoyl-CoA (n-C12:0CoA) + H2O → CoA + Dodecanoate (n-C12:0) + H+  (cytosol)
   Genes: GAL_RS08935 [WP_024097262_1]

75. Fatty-acid-CoA ligase (tetradecanoate transport via vectoral Co-A coupling) (FACOAL140t2pp)
   ATP [cytosol] + CoA [cytosol] + H+ [periplasm] + Tetradecanoate (n-C14:0) [periplasm] → AMP [cytosol] + H+ [cytosol] + Diphosphate [cytosol] + Tetradecanoyl-CoA (n-C14:0CoA) [cytosol]
   Genes: GAL_RS12025 [WP_024097849_1] or GAL_RS15085 [WP_024098432_1] or GAL_RS17725 [WP_024098929_1] or GAL_RS20730 [WP_024099553_1]

76. Fatty-acid-CoA thioesterase (tetradecanoate) (FACOAE140), EC 3.1.2.2
   H2O + Tetradecanoyl-CoA (n-C14:0CoA) → CoA + H+ + Tetradecanoate (n-C14:0)  (cytosol)
   Genes: GAL_RS08935 [WP_024097262_1]

77. Fatty-acid-CoA ligase (tetradecenoate transport via vectoral Co-A coupling) (FACOAL141t2pp)
   ATP [cytosol] + CoA [cytosol] + H+ [periplasm] + Tetradecenoate (n-C14:1) [periplasm] → AMP [cytosol] + H+ [cytosol] + Diphosphate [cytosol] + Tetradecenoyl-CoA (n-C14:1CoA) [cytosol]
   Genes: GAL_RS15085 [WP_024098432_1] or GAL_RS17725 [WP_024098929_1] or GAL_RS20730 [WP_024099553_1]

78. Fatty-acid-CoA thioesterase (tetradecenoate) (FACOAE141)
   H2O + Tetradecenoyl-CoA (n-C14:1CoA) → CoA + H+ + Tetradecenoate (n-C14:1)  (cytosol)
   Genes: GAL_RS08935 [WP_024097262_1]

79. Fatty-acid-CoA ligase (hexadecanoate transport via vectoral Co-A coupling) (FACOAL160t2pp)
   ATP [cytosol] + CoA [cytosol] + H+ [periplasm] + Hexadecanoate (n-C16:0) [periplasm] → AMP [cytosol] + H+ [cytosol] + Palmitoyl-CoA (n-C16:0CoA) [cytosol] + Diphosphate [cytosol]
   Genes: GAL_RS12025 [WP_024097849_1] or GAL_RS15085 [WP_024098432_1] or GAL_RS17725 [WP_024098929_1] or GAL_RS20730 [WP_024099553_1]

80. Fatty-acid-CoA thioesterase (hexadecanoate) (FACOAE160), EC 3.1.2.22
   H2O + Palmitoyl-CoA (n-C16:0CoA) → CoA + H+ + Hexadecanoate (n-C16:0)  (cytosol)
   Genes: GAL_RS08935 [WP_024097262_1]

81. Fatty-acid-CoA ligase (hexadecenoate transport via vectoral Co-A coupling) (FACOAL161t2pp)
   ATP [cytosol] + CoA [cytosol] + H+ [periplasm] + Hexadecenoate (n-C16:1) [periplasm] → AMP [cytosol] + H+ [cytosol] + Hexadecenoyl-CoA (n-C16:1CoA) [cytosol] + Diphosphate [cytosol]
   Genes: GAL_RS15085 [WP_024098432_1] or GAL_RS17725 [WP_024098929_1] or GAL_RS20730 [WP_024099553_1]

82. Fatty-acid-CoA thioesterase (hexadecenoate) (FACOAE161)
   H2O + Hexadecenoyl-CoA (n-C16:1CoA) → CoA + H+ + Hexadecenoate (n-C16:1)  (cytosol)
   Genes: GAL_RS08935 [WP_024097262_1]

83. Fatty-acid-CoA ligase (octadecanoate transport via vectoral Co-A coupling) (FACOAL180t2pp)
   ATP [cytosol] + CoA [cytosol] + H+ [periplasm] + Octadecanoate (n-C18:0) [periplasm] → AMP [cytosol] + H+ [cytosol] + Diphosphate [cytosol] + Stearoyl-CoA (n-C18:0CoA) [cytosol]
   Genes: GAL_RS15085 [WP_024098432_1] or GAL_RS17725 [WP_024098929_1] or GAL_RS20730 [WP_024099553_1]

84. Fatty-acid-CoA thioesterase (octadecanoate) (FACOAE180), EC 3.1.2.2
   H2O + Stearoyl-CoA (n-C18:0CoA) → CoA + H+ + Octadecanoate (n-C18:0)  (cytosol)
   Genes: GAL_RS08935 [WP_024097262_1]

85. Fatty-acid-CoA ligase (octadecenoate transport via vectoral Co-A coupling) (FACOAL181t2pp)
   ATP [cytosol] + CoA [cytosol] + H+ [periplasm] + Octadecenoate (n-C18:1) [periplasm] → AMP [cytosol] + H+ [cytosol] + Octadecenoyl-CoA (n-C18:1CoA) [cytosol] + Diphosphate [cytosol]
   Genes: GAL_RS15085 [WP_024098432_1] or GAL_RS17725 [WP_024098929_1] or GAL_RS20730 [WP_024099553_1]

86. Fatty-acid-CoA thioesterase (octadecenoate) (FACOAE181)
   H2O + Octadecenoyl-CoA (n-C18:1CoA) → CoA + H+ + Octadecenoate (n-C18:1)  (cytosol)
   Genes: GAL_RS08935 [WP_024097262_1]

87. Fatty-acid-CoA ligase (hexanoate transport via vectoral Co-A coupling) (FACOAL60t2pp)
   ATP [cytosol] + CoA [cytosol] + H+ [periplasm] + Hexanoate (n-C6:0) [periplasm] → AMP [cytosol] + H+ [cytosol] + Hexanoyl-CoA (n-C6:0CoA) [cytosol] + Diphosphate [cytosol]
   Genes: GAL_RS12025 [WP_024097849_1] or GAL_RS15085 [WP_024098432_1] or GAL_RS17725 [WP_024098929_1] or GAL_RS20730 [WP_024099553_1]

88. Fatty-acid-CoA thioesterase (hexanoate) (FACOAE60)
   H2O + Hexanoyl-CoA (n-C6:0CoA) → CoA + H+ + Hexanoate (n-C6:0)  (cytosol)
   Genes: GAL_RS08935 [WP_024097262_1]

89. Fatty-acid-CoA ligase (octanoate transport via vectoral Co-A coupling) (FACOAL80t2pp)
   ATP [cytosol] + CoA [cytosol] + H+ [periplasm] + Octanoate (n-C8:0) [periplasm] → AMP [cytosol] + H+ [cytosol] + Octanoyl-CoA (n-C8:0CoA) [cytosol] + Diphosphate [cytosol]
   Genes: GAL_RS12025 [WP_024097849_1] or GAL_RS15085 [WP_024098432_1] or GAL_RS17725 [WP_024098929_1] or GAL_RS20730 [WP_024099553_1]

90. Fatty-acid-CoA thioesterase (octanoate) (FACOAE80)
   H2O + Octanoyl-CoA (n-C8:0CoA) → CoA + H+ + Octanoate (n-C8:0)  (cytosol)
   Genes: GAL_RS08935 [WP_024097262_1]

91. Glucosamine-1-phosphate N-acetyltransferase (G1PACT), EC 2.3.1.157
   Acetyl-CoA + D-Glucosamine 1-phosphate → N-Acetyl-D-glucosamine 1-phosphate + CoA + H+  (cytosol)
   Genes: glmU [WP_024097855_1]

92. UDP-N-acetylglucosamine diphosphorylase (UAGDP), EC 2.7.7.23
   N-Acetyl-D-glucosamine 1-phosphate + H+ + UTP → Diphosphate + UDP-N-acetyl-D-glucosamine  (cytosol)
   Genes: glmU [WP_024097855_1]

93. UDP-N-acetylglucosamine 1-carboxyvinyltransferase (UAGCVT), EC 2.5.1.7
   Phosphoenolpyruvate + UDP-N-acetyl-D-glucosamine → Phosphate + UDP-N-acetyl-3-O-(1-carboxyvinyl)-D-glucosamine  (cytosol)
   Genes: murA [WP_024095676_1]

94. UDP-N-acetylenolpyruvoylglucosamine reductase (UAPGR), EC 1.3.1.98
   H+ + NADPH + UDP-N-acetyl-3-O-(1-carboxyvinyl)-D-glucosamine → NADP+ + UDP-N-acetylmuramate  (cytosol)
   Genes: murB [WP_024097911_1]

95. UDP-N-acetylmuramoyl-L-alanine synthetase (UAMAS), EC 6.3.2.8
   L-Alanine + ATP + UDP-N-acetylmuramate → ADP + H+ + Phosphate + UDP-N-acetylmuramoyl-L-alanine  (cytosol)
   Genes: murC [WP_024097914_1]

96. UDP-N-acetylmuramoyl-L-alanyl-D-glutamate synthetase (UAMAGS), EC 6.3.2.9
   ATP + D-Glutamate + UDP-N-acetylmuramoyl-L-alanine → ADP + H+ + Phosphate + UDP-N-acetylmuramoyl-L-alanyl-D-glutamate  (cytosol)
   Genes: murD [WP_024097920_1]

97. UDP-N-acetylmuramoyl-L-alanyl-D-glutamyl-meso-2,6-diaminopimelate synthetase (UAAGDS), EC 6.3.2.13
   Meso-2,6-Diaminoheptanedioate + ATP + UDP-N-acetylmuramoyl-L-alanyl-D-glutamate → ADP + H+ + Phosphate + UDP-N-acetylmuramoyl-L-alanyl-D-gamma-glutamyl-meso-2,6-diaminopimelate  (cytosol)
   Genes: GAL_RS12410 [WP_024097924_1]

98. Alpha-D-glucose cytidylyltransferase (G1PCTYT), EC 2.7.7.33
   CTP + D-Glucose 1-phosphate + H+ ⇌ Diphosphate + CDP-glucose  (cytosol)

99. CDP glucose 4 6 dehydratase (CDPGLC46DH), EC 4.2.1.45
   CDP-glucose → H2O + CDP-4-dehydro-6-deoxy-D-glucose  (cytosol)

100. CDP 4 dehydro 6 deoxyglucose reductase (CDP4D6DGLCRx)
   H+ + NADH + CDP-4-dehydro-6-deoxy-D-glucose → H2O + NAD+ + CDP-4-dehydro-3-6-dideoxy-D-glucose  (cytosol)

101. CDP abequose synthase (CDPABEQS)
   H+ + NADH + CDP-4-dehydro-3-6-dideoxy-D-glucose → NAD+ + CDP-abequose  (cytosol)

102. Glucose-1-phosphate thymidylyltransferase (G1PTT), EC 2.7.7.24
   DTTP + D-Glucose 1-phosphate + H+ → DTDPglucose + Diphosphate  (cytosol)
   Genes: rfbA [WP_024099271_1]

103. DTDPglucose 4,6-dehydratase (TDPGDH), EC 4.2.1.46
   DTDPglucose → DTDP-4-dehydro-6-deoxy-D-glucose + H2O  (cytosol)
   Genes: GAL_RS21385 [WP_024099251_1] or rfbB [WP_024099269_1]

104. DTDP-4-dehydrorhamnose 3,5-epimerase (TDPDRE), EC 5.1.3.13
   DTDP-4-dehydro-6-deoxy-D-glucose → DTDP-4-dehydro-6-deoxy-L-mannose  (cytosol)
   Genes: rfbC [WP_024099268_1]

105. DTDP-4-dehydrorhamnose reductase (TDPDRR), EC 1.1.1.133
   DTDP-4-dehydro-6-deoxy-L-mannose + H+ + NADPH → DTDP-L-rhamnose + NADP+  (cytosol)
   Genes: rfbD [WP_024099270_1] or GAL_RS16030 [WP_040104194_1]

106. UTP-glucose-1-phosphate uridylyltransferase (irreversible) (GALUi), EC 2.7.7.9
   D-Glucose 1-phosphate + H+ + UTP → Diphosphate + UDPglucose  (cytosol)
   Genes: galU [WP_024098827_1]

107. UDPglucose 6-dehydrogenase (UDPGD), EC 1.1.1.22
   H2O + 2 NAD+ + UDPglucose → 3 H+ + 2 NADH + UDP-D-glucuronate  (cytosol)
   Genes: GAL_RS21360 [WP_024099246_1]

108. Glutamine-fructose-6-phosphate transaminase (GF6PTA), EC 2.6.1.16
   D-Fructose 6-phosphate + L-Glutamine → D-Glucosamine 6-phosphate + L-Glutamate  (cytosol)
   Genes: GAL_RS03100 [WP_024096133_1] or glmS [WP_024097856_1]

109. Phosphoglucosamine mutase (PGAMT), EC 5.4.2.10
   D-Glucosamine 1-phosphate ⇌ D-Glucosamine 6-phosphate  (cytosol)
   Genes: glmM [WP_024098208_1]

110. Glutamate racemase (GLUR), EC 5.1.1.3
   D-Glutamate ⇌ L-Glutamate  (cytosol)
   Genes: GAL_RS07980 [WP_024097075_1]

111. Myo-inositol 1-phosphatase (MI1PP), EC 3.1.3.25
   H2O + 1D-myo-Inositol 1-phosphate → Myo-Inositol + Phosphate  (cytosol)
   Genes: hisN [WP_024096675_1] or GAL_RS11245 [WP_024097705_1]

112. Murein polymerizing transglycosylase (MPTGex)
   2 Undecaprenyl-diphospho-N-acetylmuramoyl-(N-acetylglucosamine)-L-ala-D-glu-meso-2,6-diaminopimeloyl-D-ala-D-ala → 2 H+ + Two linked disacharide pentapeptide murein units (uncrosslinked, middle of chain) + 2 Undecaprenyl diphosphate  (extracellular space)
   Genes: GAL_RS02390 [WP_024095996_1]

113. Murein crosslinking transpeptidase 1A:(A2pm->D-ala) (periplasm) (MCTP1Aex)
   Two linked disacharide pentapeptide murein units (uncrosslinked, middle of chain) → D-Alanine + Two disacharide linked murein units, pentapeptide crosslinked tetrapeptide (A2pm->D-ala) (middle of chain)  (extracellular space)
   Genes: GAL_RS02390 [WP_024095996_1]

114. Murein crosslinking transpeptidase 1B:(A2pm->A2pm) (periplasm) (MCTP1Bex)
   Two linked disacharide pentapeptide murein units (uncrosslinked, middle of chain) → D-Alanyl-D-alanine + Two disacharide linked murein units, pentapeptide corsslinked tripeptide (A2pm->A2pm) (middle of chain)  (extracellular space)
   Genes: GAL_RS02390 [WP_024095996_1]

115. Murein polymerizing transglycosylase 2 (three linked units) (MPTG2ex)
   Two linked disacharide pentapeptide murein units (uncrosslinked, middle of chain) + Undecaprenyl-diphospho-N-acetylmuramoyl-(N-acetylglucosamine)-L-ala-D-glu-meso-2,6-diaminopimeloyl-D-ala-D-ala → H+ + Three linked disacharide pentapeptide murein units (uncrosslinked, middle of chain) + Undecaprenyl diphosphate  (extracellular space)
   Genes: GAL_RS02390 [WP_024095996_1]

116. Murein crosslinking transpeptidase 1A:(A2pm->D-ala) (periplasm) (MCTP2Aex)
   Three linked disacharide pentapeptide murein units (uncrosslinked, middle of chain) → 2 D-Alanine + Three disacharide linked murein units (pentapeptide crosslinked tetrapeptide (A2pm->D-ala) tetrapeptide corsslinked tetrapeptide (A2pm->D-ala)) (middle of chain)  (extracellular space)
   Genes: GAL_RS02390 [WP_024095996_1]

117. Undecaprenyl-diphosphatase (periplasm) (UDCPDPex)
   H2O + Undecaprenyl diphosphate → H+ + Phosphate + Undecaprenyl phosphate  (extracellular space)
   Genes: GAL_RS17985 [WP_024098972_1]

118. O-antigen Acetyl-Transferase (OACT)
   Acetyl-CoA + Undecaprenyl diphosphate galactose-rhamnose-mannose-abequose → CoA + Undecaprenyl diphosphate galactose-rhamnose-mannose-abequose-acetyl  (cytosol)

119. Undecaprenyl-diphosphatase (UDCPDP)
   H2O + Undecaprenyl diphosphate → H+ + Phosphate + Undecaprenyl phosphate  (cytosol)
   Genes: GAL_RS17985 [WP_024098972_1]

120. GDP-mannose phyrophosphatase (GDPMNP), EC 3.6.1.21
   GDP-D-mannose + H2O → GMP + 2 H+ + D-Mannose 1-phosphate  (cytosol)

121. Mannose-1-phosphate guanylyltransferase (GDP) (MAN1PT2), EC 2.7.7.22
   GDP + H+ + D-Mannose 1-phosphate → GDP-D-mannose + Phosphate  (cytosol)
   Genes: GAL_RS21445 [WP_024099264_1] or GAL_RS17615 [WP_040104326_1]